Pathway: Pentose and glucuronate interconversions - Alteromonas macleodii English Channel 673
KEGG pathway amg00040
Organism: Alteromonas macleodii English Channel 673 (Prokaryotes > Bacteria > other Gammaproteobacteria > Alteromonas)
Projected from a reference pathway through KEGG orthologs, so not all of it need apply to this organism.
Class: Metabolism > Carbohydrate metabolism

## Reactions
- UDP-glucose <=> UDP-glucuronate. UDP-glucose + H2O + 2 NAD+ <=> UDP-glucuronate + 2 NADH + 2 H+ (R00286, EC 1.1.1.22). Catalysed by UDPglucose 6-dehydrogenase: AMEC673_16830.
- Pectin => Pectate. Pectin + n H2O <=> n Methanol + Pectate (R02362, EC 3.1.1.11). Catalysed by pectinesterase: AMEC673_11700.
- D-Glucose 1-phosphate => UDP-glucose. UTP + D-Glucose 1-phosphate <=> Diphosphate + UDP-glucose (R00289, EC 2.7.7.9). Catalysed by UTP--glucose-1-phosphate uridylyltransferase: AMEC673_04460.
- D-Glucuronate <=> D-Fructuronate (R01482, EC 5.3.1.12). Catalysed by glucuronate isomerase: AMEC673_11660.
- D-Fructuronate <=> D-Mannonate. D-Mannonate + NAD+ <=> D-Fructuronate + NADH + H+ (R02454, EC 1.1.1.57). Catalysed by fructuronate reductase: AMEC673_11665.
- D-Galacturonate <=> D-Tagaturonate (R01983, EC 5.3.1.12). Catalysed by glucuronate isomerase: AMEC673_11660.
- D-Altronate => 2-Dehydro-3-deoxy-D-gluconate. D-Altronate <=> 2-Dehydro-3-deoxy-D-gluconate + H2O (R01540, EC 4.2.1.7). Catalysed by altronate hydrolase: AMEC673_11655.
- Pectate => 4-(4-Deoxy-alpha-D-gluc-4-enuronosyl)-D-galacturonate. Pectate <=> 4-(4-Deoxy-alpha-D-gluc-4-enuronosyl)-D-galacturonate + Pectate (R02361, EC 4.2.2.2). Catalysed by pectate lyase: AMEC673_04155, AMEC673_18705.
- 5-Dehydro-4-deoxy-D-glucuronate <=> (4S)-4,6-Dihydroxy-2,5-dioxohexanoate (R04383, EC 5.3.1.17). Catalysed by 4-deoxy-L-threo-5-hexosulose-uronate ketol-isomerase: AMEC673_11630.
- 2-Dehydro-3-deoxy-D-gluconate <=> (4S)-4,6-Dihydroxy-2,5-dioxohexanoate. 2-Dehydro-3-deoxy-D-gluconate + NAD+ <=> (4S)-4,6-Dihydroxy-2,5-dioxohexanoate + NADH + H+ (R01542, EC 1.1.1.127). Catalysed by 2-dehydro-3-deoxy-D-gluconate 5-dehydrogenase: AMEC673_11625.
- D-Ribulose 5-phosphate <=> D-Xylulose 5-phosphate (R01529, EC 5.1.3.1). Catalysed by ribulose-phosphate 3-epimerase: AMEC673_01735.
